S-adenosylmethioninamine biosynthesis in Amniculicola lignicola CBS 123094

Class: Amine and polyamine biosynthesis. Proteins placed by automatic annotation (unreviewed entries).

Other members. Genes: P154DRAFT_299819 (A0A6A5W514)
